Organism: Candidatus Neptunochlamydia REUL1, genome GCF_963457595.1 (Chlamydiota); 3 of 6 orthologous groups of one pathway present.

- PpsA, Phosphoenolpyruvate synthase/pyruvate phosphate dikinase (COG0574; EC 2.7.9.1;EC 2.7.9.2): R2I63_RS01790 (WP_316358196.1, 71 aa)
  pyruvate + phosphate + ATP = phosphoenolpyruvate + AMP + diphosphate + H(+); pyruvate + ATP + H2O = phosphoenolpyruvate + AMP + phosphate + 2 H(+)
- PckG, Phosphoenolpyruvate carboxykinase, GTP-dependent (COG1274; EC 4.1.1.32): R2I63_RS03145 (WP_316358742.1, 581 aa)
  oxaloacetate + GTP = phosphoenolpyruvate + GDP + CO2
- SuhB, Archaeal fructose-1,6-bisphosphatase (COG0483; EC 3.1.3.11): R2I63_RS09375 (WP_316357157.1, 279 aa)
  beta-D-fructose 1,6-bisphosphate + H2O = beta-D-fructose 6-phosphate + phosphate
Not found in this genome: PckA (COG1866), Fbp (COG0158), FbpC (COG3855)

Pathway or system: Gluconeogenesis.
